Organism: Coniochaeta pulveracea. Proteins placed by automatic annotation (unreviewed entries).

Sub-pathway: L-threonine from L-aspartate
Step 2 of 5: aspartate-semialdehyde dehydrogenase (EC 1.2.1.11). Genes: DL546_003287 (A0A420YC91)
  L-aspartate 4-semialdehyde + phosphate + NADP(+) = 4-phospho-L-aspartate + NADPH + H(+) [RHEA:24284]
Step 3 of 5: homoserine dehydrogenase (EC 1.1.1.3). Genes: DL546_009576 (A0A420YLH5)
  L-homoserine + NADP(+) = L-aspartate 4-semialdehyde + NADPH + H(+) [RHEA:15761]
Step 4 of 5: homoserine kinase (EC 2.7.1.39). Genes: THR1_1 (DL546_005779, A0A420YFB2)
  L-homoserine + ATP = O-phospho-L-homoserine + ADP + H(+) [RHEA:13985]
Step 5 of 5: threonine synthase (EC 4.2.3.1). Genes: THR4 (DL546_006108, A0A420YGG7)
  O-phospho-L-homoserine + H2O = L-threonine + phosphate [RHEA:10840]

Pathway: L-threonine biosynthesis (amino-acid biosynthesis) in Coniochaeta pulveracea.
